AGORA2 Lactobacillus ruminis ERR2221355: Alanine and aspartate metabolism
Organism: Lactobacillus ruminis ERR2221355
8 reactions and 11 genes.
Reactions are grouped by the subsystem they have in other AGORA2 strains.

- L-alanine <=> D-alanine in the cytoplasm. Alanine Racemase (EC 5.1.1.1), encoded by ERR2221355.contigs.RAST.CDS.1539.
- 2 D-alanine + ATP => ADP + D-Alanyl-D-alanine + H+ + phosphate in the cytoplasm. D-alanine--D-alanine ligase (EC 6.3.2.4), no gene assigned.
- N(omega)-(L-Arginino)succinate <=> L-arginine + Fumarate in the cytoplasm. Argininosuccinate Lyase (EC 4.3.2.1), encoded by ERR2221355.contigs.RAST.CDS.2206.
- L-aspartate + ATP + L-citrulline => AMP + N(omega)-(L-Arginino)succinate + H+ + Diphosphate in the cytoplasm. Argininosuccinate Synthase (EC 6.3.4.5), encoded by ERR2221355.contigs.RAST.CDS.2205.
- L-aspartate + ATP + L-glutamine + H2O => AMP + L-asparagine + L-glutamate + H+ + Diphosphate in the cytoplasm. Asparagine Synthase (Glutamine-Hydrolysing) (EC 6.3.5.4), encoded by ERR2221355.contigs.RAST.CDS.80 or ERR2221355.contigs.RAST.CDS.328.
- L-asparagine + H2O => L-aspartate + Ammonium in the cytoplasm. L-Asparagine Amidohydrolase / Cyanoamino Acid Metabolism / Nitrogen Metabolism Ec:3.5.1.1 Ec:3.5.1.38, encoded by ERR2221355.contigs.RAST.CDS.897.
- L-aspartate => Fumarate + Ammonium in the cytoplasm. L-aspartase (EC 4.3.1.1), encoded by ERR2221355.contigs.RAST.CDS.1225.
- 2-Oxoglutarate + L-aspartate <=> L-glutamate + Oxaloacetate in the cytoplasm. Aspartate Transaminase (EC 2.6.1.1), encoded by ERR2221355.contigs.RAST.CDS.2116 or ERR2221355.contigs.RAST.CDS.2144 or ERR2221355.contigs.RAST.CDS.1845 or ERR2221355.contigs.RAST.CDS.608.

Genes: ERR2221355.contigs.RAST.CDS.1539, ERR2221355.contigs.RAST.CDS.2206, ERR2221355.contigs.RAST.CDS.2205, ERR2221355.contigs.RAST.CDS.80, ERR2221355.contigs.RAST.CDS.328, ERR2221355.contigs.RAST.CDS.1225, ERR2221355.contigs.RAST.CDS.2116, ERR2221355.contigs.RAST.CDS.2144, ERR2221355.contigs.RAST.CDS.1845, ERR2221355.contigs.RAST.CDS.608, ERR2221355.contigs.RAST.CDS.897